TSPAN5: predicted functional interactions
Reactome functional interaction network. Organism: Homo sapiens.

- TSPAN5 has a predicted functional interaction (classifier score) with TSPAN14 (0.96), TSPAN15 (0.96).